# Tyrosine metabolism - Streptomyces chartreusis
KEGG pathway scha00350
Organism: Streptomyces chartreusis (Prokaryotes > Bacteria > Actinomycetota > Streptomyces)
The steps and any description are KEGG's general ones. This genome's genes are matched to them by orthology.
Class: Metabolism > Amino acid metabolism

[Tyrosine degradation, tyrosine => homogentisate (module M00044, partly present)]
1) L-Tyrosine <=> 3-(4-Hydroxyphenyl)pyruvate. L-Tyrosine + 2-Oxoglutarate <=> 3-(4-Hydroxyphenyl)pyruvate + L-Glutamate (R00734, EC 2.6.1.1, 2.6.1.9). Catalysed by aspartate aminotransferase: CP983_17555; histidinol-phosphate aminotransferase: CP983_32045, CP983_33445, hisC (CP983_21790).
2) 3-(4-Hydroxyphenyl)pyruvate => Homogentisate. 3-(4-Hydroxyphenyl)pyruvate + Oxygen <=> Homogentisate + CO2 (R02521, EC 1.13.11.27). Catalysed by 4-hydroxyphenylpyruvate dioxygenase: hppD (CP983_26650).
3) Homogentisate => 4-Maleylacetoacetate. Homogentisate + Oxygen <=> 4-Maleylacetoacetate (R02519, EC 1.13.11.5). Catalysed by homogentisate 1,2-dioxygenase: hmgA (CP983_34335).
4) 4-Maleylacetoacetate => 4-Fumarylacetoacetate. Reaction R03181. No gene is listed for this step.
5) 4-Fumarylacetoacetate => Acetoacetate + Fumarate. Acetoacetate + Fumarate <=> 4-Fumarylacetoacetate + H2O (R01364, EC 3.7.1.2). Catalysed by fumarylacetoacetase: fahA (CP983_17970).

[Further reactions]
3,4-Dihydroxyphenylacetate <=> 2-Hydroxy-5-carboxymethylmuconate semialdehyde. 3,4-Dihydroxyphenylacetate + Oxygen <=> 2-Hydroxy-5-carboxymethylmuconate semialdehyde (R03303, EC 1.13.11.15). Catalysed by 3,4-dihydroxyphenylacetate 2,3-dioxygenase: CP983_05175.
5-Carboxymethyl-2-hydroxymuconate <=> 5-Carboxy-2-oxohept-3-enedioate (R04379, EC 5.3.3.10). Catalysed by 5-carboxymethyl-2-hydroxymuconate isomerase: CP983_31135.
L-Tyrosine => 3,4-Dihydroxy-L-phenylalanine. L-Tyrosine + Oxygen <=> 3,4-Dihydroxy-L-phenylalanine + H2O (R00731, EC 1.14.18.1). Catalysed by tyrosinase: CP983_40880, CP983_27830.
5,6-Dihydroxyindole => Indole-5,6-quinone. 2 5,6-Dihydroxyindole + Oxygen <=> 2 Indole-5,6-quinone + 2 H2O (R04884, EC 1.14.18.1). Catalysed by tyrosinase: CP983_40880, CP983_27830.
Tyramine => 4-Hydroxyphenylacetaldehyde. Tyramine + H2O + Oxygen <=> 4-Hydroxyphenylacetaldehyde + Ammonia + Hydrogen peroxide (R02382, EC 1.4.3.21, 1.4.3.4). Catalysed by monoamine oxidase: CP983_24105; primary-amine oxidase: CP983_09715.
Maleylpyruvate <=> 3-Fumarylpyruvate (R03868, EC 5.2.1.4). Catalysed by maleylpyruvate isomerase: CP983_32740.
4-Hydroxyphenylacetaldehyde => 4-Hydroxyphenylethanol. 4-Hydroxyphenylethanol + NAD+ <=> 4-Hydroxyphenylacetaldehyde + NADH + H+ (R04304, EC 1.1.1.90). Catalysed by aryl-alcohol dehydrogenase: CP983_03195.
L-Tyrosine => Dopaquinone. 3,4-Dihydroxy-L-phenylalanine + L-Tyrosine + Oxygen <=> Dopaquinone + 3,4-Dihydroxy-L-phenylalanine + H2O (R02078, EC 1.14.18.1). Catalysed by tyrosinase: CP983_40880, CP983_27830.
Succinate semialdehyde => Succinate. Succinate semialdehyde + NAD+ + H2O <=> Succinate + NADH + H+ (R00713, EC 1.2.1.16). Catalysed by succinate-semialdehyde dehydrogenase / glutarate-semialdehyde dehydrogenase: CP983_37345, CP983_06210, CP983_16980.
Succinate semialdehyde => Succinate. Succinate semialdehyde + NADP+ + H2O <=> Succinate + NADPH + H+ (R00714, EC 1.2.1.16, 1.2.1.79). Catalysed by succinate-semialdehyde dehydrogenase / glutarate-semialdehyde dehydrogenase: CP983_37345, CP983_06210, CP983_16980.
Dopamine => 3,4-Dihydroxyphenylacetaldehyde. Dopamine + H2O + Oxygen <=> 3,4-Dihydroxyphenylacetaldehyde + Ammonia + Hydrogen peroxide (R04300, EC 1.4.3.21, 1.4.3.4). Catalysed by monoamine oxidase: CP983_24105; primary-amine oxidase: CP983_09715.
3-Methoxytyramine => 3-Methoxy-4-hydroxyphenylacetaldehyde. 3-Methoxytyramine + H2O + Oxygen <=> 3-Methoxy-4-hydroxyphenylacetaldehyde + Hydrogen peroxide + Ammonia (R04890, EC 1.4.3.4). Catalysed by monoamine oxidase: CP983_24105.
L-Noradrenaline => 3,4-Dihydroxymandelaldehyde. L-Noradrenaline + H2O + Oxygen <=> 3,4-Dihydroxymandelaldehyde + Ammonia + Hydrogen peroxide (R02532, EC 1.4.3.4). Catalysed by monoamine oxidase: CP983_24105.
L-Normetanephrine => 3-Methoxy-4-hydroxyphenylglycolaldehyde. L-Normetanephrine + H2O + Oxygen <=> 3-Methoxy-4-hydroxyphenylglycolaldehyde + Ammonia + Hydrogen peroxide (R04893, EC 1.4.3.4). Catalysed by monoamine oxidase: CP983_24105.
L-Adrenaline => 3,4-Dihydroxymandelaldehyde. L-Adrenaline + H2O + Oxygen <=> 3,4-Dihydroxymandelaldehyde + Methylamine + Hydrogen peroxide (R02919, EC 1.4.3.4). Catalysed by monoamine oxidase: CP983_24105.
L-Metanephrine => 3-Methoxy-4-hydroxyphenylglycolaldehyde. L-Metanephrine + H2O + Oxygen <=> 3-Methoxy-4-hydroxyphenylglycolaldehyde + Hydrogen peroxide + Methylamine (R04894, EC 1.4.3.4). Catalysed by monoamine oxidase: CP983_24105.
3,4-Dihydroxyphenylethyleneglycol <=> 3,4-Dihydroxymandelaldehyde. 3,4-Dihydroxyphenylethyleneglycol + NAD+ <=> 3,4-Dihydroxymandelaldehyde + NADH + H+ (R04880, EC 1.1.1.1). Catalysed by alcohol dehydrogenase: CP983_43050; S-(hydroxymethyl)glutathione dehydrogenase / alcohol dehydrogenase: CP983_34390, CP983_30610; alcohol dehydrogenase, propanol-preferring: CP983_40865.
